Organism: Amycolatopsis alkalitolerans. Proteins placed by automatic annotation (unreviewed entries).

Other members. Genes: FG385_23125 (A0A5C4LXN9), FG385_16445 (A0A5C4M456)

Pathway: phytoene biosynthesis (carotenoid biosynthesis) in Amycolatopsis alkalitolerans.
